MapMan bin: Cell division > cytokinesis > cell-plate formation > protein kinase (alpha-AURORA/AUR)
Species: Physcomitrium patens
Database: MapMan bin assignment (MapMan store resource 542)
Identifier: 13.4.2.1
Parent bin: Cell division > cytokinesis > cell-plate formation

Genes assigned to this bin (2):
- pp3c2_11870v3.1
- pp3c1_39350v3.1
